A KEGG organism pathway
Organism: Pseudomonas palleroniana (Prokaryotes > Bacteria > other Gammaproteobacteria > Pseudomonas)
The steps and any description are KEGG's general ones. This genome's genes are matched to them by orthology.

## Genes
* secY (LDL65_07985): preprotein translocase subunit SecY [K03076]
* secE (LDL65_08150): preprotein translocase subunit SecE [K03073]
* secG (LDL65_06820): preprotein translocase subunit SecG [K03075]
* secD (LDL65_05935): protein translocase subunit SecD [K03072]
* secF (LDL65_05930): protein translocase subunit SecF [K03074]
* yajC (LDL65_05940): preprotein translocase subunit YajC [K03210]
* yidC (LDL65_11130): membrane protein insertase YidC [K03217]
* secA (LDL65_05230): preprotein translocase subunit SecA [K03070; EC 7.4.2.8]
* secB (LDL65_12930): protein-export chaperone SecB [K03071]
* ffh (LDL65_05635): signal recognition particle protein [K03106; EC 3.6.5.4]
* ffs (LDL65_03080): signal recognition particle sRNA small type [K01983]
* ftsY (LDL65_09405): signal recognition particle-docking protein FtsY [K03110]
* LDL65_13150: twin-arginine translocase TatA/TatE family subunit [K03116]
* tatB (LDL65_13145): Sec-independent protein translocase protein TatB [K03117]
* tatC (LDL65_13140): twin-arginine translocase subunit TatC [K03118]
* lepB (LDL65_12045): signal peptidase I [K03100; EC 3.4.21.89]
* lepB (LDL65_16590): signal peptidase I [K03100; EC 3.4.21.89]
* lepB (LDL65_28625): signal peptidase I [K03100; EC 3.4.21.89]
* lspA (LDL65_15155): signal peptidase II [K03101; EC 3.4.23.36]
* LDL65_22555: signal peptidase II [K03101; EC 3.4.23.36]

This pathway is Protein export - Pseudomonas palleroniana.
KEGG pathway ppae03060
Class: Genetic Information Processing > Folding, sorting and degradation

The protein export is the active transport of proteins from the cytoplasm to the exterior of the cell, or to the periplasmic compartment in Gram-negative bacteria. The sec dependent pathway is the general protein export system that transports newly synthesized proteins into or across the cell membrane. The translocation channel is formed from a conserved trimeric membrane protein complex, called the Sec61/SecY complex. The twin-arginine translocation (Tat) pathway is another protein transport system that transports folded proteins in bacteria, archaea, and chloroplasts. Many Tat systems comprise three functionally different membrane proteins, TatA, TatB, and TatC, but TatA and TatE seem to have overlapping functions, with TatA having by far the more important role.
